A KEGG organism pathway
Organism: Paenibacillus beijingensis (Prokaryotes > Bacteria > Bacilli > Paenibacillus)
Genes are placed on KEGG's reference pathway by orthology. The organism may not use every step.

Genes
  VN24_20830: flagellar hook-basal body protein FliE [K02408]
  VN24_20835: flagellar M-ring protein FliF [K02409]
  VN24_20840: flagellar motor switch protein FliG [K02410]
  VN24_20845: flagellar biosynthesis protein [K02411]
  fliI (VN24_20850): ATP synthase [K02412; EC 7.4.2.8]
  VN24_20855: flagellar export protein FliJ [K02413]
  VN24_20865: hypothetical protein [K02414]
  VN24_20890: flagellar basal body protein FliL [K02415]
  VN24_20895: flagellar motor switch protein FliM [K02416]
  VN24_20900: flagellar motor switch protein FliN [K02417]
  VN24_20910: hypothetical protein [K02418]
  VN24_20915: flagellar biosynthesis protein flip [K02419]
  VN24_20920: flagellar biosynthesis protein FliQ [K02420]
  VN24_20925: flagellar biosynthesis protein FliR [K02421]
  flhA (VN24_20935): flagellar biosynthesis protein FlhA [K02400]
  VN24_20930: flagellar biosynthesis protein FlhB [K02401]
  VN24_20820: flagellar basal-body rod protein FlgB [K02387]
  VN24_20825: flagellar basal body rod protein FlgC [K02388]
  VN24_20870: hypothetical protein [K02389]
  flgG (VN24_20880): flagellar basal body rod protein FlgG [K02390]
  VN24_08140: flagellar basal body rod protein [K02391]
  VN24_08135: flagellar hook-basal body protein [K02392]
  VN24_07935: flagellar hook protein FlgK [K02396]
  VN24_07930: flagellar hook protein FlgL [K02397]
  VN24_07910: flagellin [K02406]
  VN24_07895: hypothetical protein [K02407]
  VN24_07890: flagellar biosynthesis protein FliS [K02422]
  VN24_10770: flagellar motor protein MotA [K02556]
  VN24_10765: flagellar motor protein MotB [K02557]
  VN24_07945: flagellar synthesis anti-sigma-D factor [K02398]
  VN24_19405: RNA polymerase sigma factor RpoD [K03086]
  VN24_25990: RNA polymerase sigma factor RpoD [K03086]
  VN24_17460: hypothetical protein [K03092]
  VN24_20980: RNA polymerase sigma factor SigD [K02405]

The pathway described above: Flagellar assembly - Paenibacillus beijingensis
KEGG pathway pbj02040
Class: Cellular Processes > Cell motility
